One subsystem of EMBL GEMs Ralstonia mannitolilytica SN82F48, a genome-scale metabolic model of Ralstonia mannitolilytica SN82F48: 19 reactions and 19 genes.
The model file names no subsystems; reactions are grouped by the subsystem or pathway that their identifiers have in BiGG, VMH, KEGG or MetaCyc, so a group may be only a fragment of its pathway.

1. 3-hydroxyisobutyryl-CoA hydrolase, EC 3.1.2.4
   H2O + (S)-3-Hydroxyisobutyryl-CoA => CoA + H+ + 3-Hydroxy-2-methylpropanoate  (cytosol)
   Genes: TK49_RS20315 [WP_045219514_1]

2. 3-hydroxyisobutyrate dehydrogenase, EC 1.1.1.35
   NAD+ + 3-Hydroxy-2-methylpropanoate => H+ + NADH + (S)-Methylmalonate semialdehyde  (cytosol)
   Genes: mmsB [WP_045219511_1]

3. Acetolactate synthase, EC 2.2.1.6
   H+ + 2 Pyruvate => (S)-2-Acetolactate + CO2  (cytosol)
   Genes: ilvN [WP_004630835_1] and TK49_RS13900 [WP_045787225_1]

4. Ketol-acid reductoisomerase (2,3-dihydroxy-3-methylbutanoate), EC 1.1.1.86
   (R)-2,3-Dihydroxy-3-methylbutanoate + NADP+ <=> (S)-2-Acetolactate + H+ + NADPH  (cytosol)
   Genes: ilvC [WP_045787224_1]

5. Acyl CoA dehydrogenase  isobutyryl CoA, EC 1.3.99.2
   O2 + 2 Isobutyryl-CoA => 2 H2O + 2 2-Methylprop-2-enoyl-CoA  (cytosol)
   Genes: TK49_RS16840 [WP_045218280_1] or TK49_RS17270 [WP_045218436_1]

6. Dihydroxy-acid dehydratase (2,3-dihydroxy-3-methylbutanoate), EC 4.2.1.9
   (R)-2,3-Dihydroxy-3-methylbutanoate => 3-Methyl-2-oxobutanoate + H2O  (cytosol)
   Genes: TK49_RS20890 [WP_045219710_1] or TK49_RS06595 [WP_045786003_1] or ilvD [WP_045787472_1] or ilvD [WP_045787491_1]

7. 2-isopropylmalate synthase, EC 2.3.3.13
   3-Methyl-2-oxobutanoate + Acetyl-CoA + H2O => 3-Carboxy-3-hydroxy-4-methylpentanoate + CoA + H+  (cytosol)
   Genes: leuA [WP_045218776_1] or TK49_RS13875 [WP_045787221_1]

8. 2-isopropylmalate hydratase, EC 4.2.1.33
   2-Isopropylmaleate + H2O <=> 3-Carboxy-3-hydroxy-4-methylpentanoate  (cytosol)
   Genes: leuC [WP_045219061_1] or (leuD [WP_045219059_1] and leuC [WP_045219061_1]) or (leuD [WP_045787175_1] and leuC [WP_045787893_1])

9. Valine transaminase, EC 2.6.1.6
   2-Oxoglutarate + L-Valine <=> 3-Methyl-2-oxobutanoate + L-Glutamate  (cytosol)
   Genes: TK49_RS20975 [WP_045219726_1]

10. Isoleucine transaminase, EC 2.6.1.42
   2-Oxoglutarate + L-Isoleucine <=> (S)-3-Methyl-2-oxopentanoate + L-Glutamate  (cytosol)
   Genes: TK49_RS20975 [WP_045219726_1]

11. Leucine transaminase, EC 2.6.1.67
   2-Oxoglutarate + L-Leucine <=> 4-Methyl-2-oxopentanoate + L-Glutamate  (cytosol)
   Genes: TK49_RS20975 [WP_045219726_1]

12. Leucine transaminase (irreversible), EC 2.6.1.67
   4-Methyl-2-oxopentanoate + L-Glutamate => 2-Oxoglutarate + L-Leucine  (cytosol)
   Genes: TK49_RS16940 [WP_045218312_1]

13. 3-isopropylmalate dehydrogenase, EC 1.1.1.85
   3-Carboxy-2-hydroxy-4-methylpentanoate + NAD+ => 3-Carboxy-4-methyl-2-oxopentanoate + H+ + NADH  (cytosol)
   Genes: leuB [WP_045787174_1]

14. 2-Oxo-4-methyl-3-carboxypentanoate decarboxylation, EC 1.1.1.85
   3-Carboxy-4-methyl-2-oxopentanoate + H+ => 4-Methyl-2-oxopentanoate + CO2  (cytosol)
   Genes: none (spontaneous)

15. 3-isopropylmalate dehydratase, EC 4.2.1.33
   3-Carboxy-2-hydroxy-4-methylpentanoate <=> 2-Isopropylmaleate + H2O  (cytosol)
   Genes: leuC [WP_045219061_1] or (leuD [WP_045219059_1] and leuC [WP_045219061_1]) or (leuD [WP_045787175_1] and leuC [WP_045787893_1])

16. L-threonine deaminase, EC 4.3.1.19
   L-Threonine => 2-Oxobutanoate + Ammonium  (cytosol)
   Genes: TK49_RS20445 [WP_045219563_1] or ilvA [WP_045785775_1]

17. 2-aceto-2-hydroxybutanoate synthase, EC 2.2.1.6
   2-Oxobutanoate + H+ + Pyruvate => (S)-2-Aceto-2-hydroxybutanoate + CO2  (cytosol)
   Genes: ilvN [WP_004630835_1] and TK49_RS13900 [WP_045787225_1]

18. Ketol-acid reductoisomerase (2-Acetolactate), EC 1.1.1.86
   (S)-2-Aceto-2-hydroxybutanoate + H+ + NADPH <=> (R)-2,3-Dihydroxy-3-methylpentanoate + NADP+  (cytosol)
   Genes: ilvC [WP_045787224_1]

19. Dihydroxy-acid dehydratase (2,3-dihydroxy-3-methylpentanoate), EC 4.2.1.9
   (R)-2,3-Dihydroxy-3-methylpentanoate => (S)-3-Methyl-2-oxopentanoate + H2O  (cytosol)
   Genes: TK49_RS20890 [WP_045219710_1] or TK49_RS06595 [WP_045786003_1] or ilvD [WP_045787472_1] or ilvD [WP_045787491_1]

Genes: TK49_RS20315, ilvN, TK49_RS13900, TK49_RS16840, TK49_RS17270, TK49_RS20890, TK49_RS06595, ilvD, mmsB, TK49_RS20975, leuB, leuC, leuD, leuA, TK49_RS13875, ilvC, TK49_RS16940, TK49_RS20445, ilvA

Subsystem: Valine, leucine, and isoleucine metabolism